One subsystem of Kluyveromyces_marxianus (Yeast-Species-GEMs, models), a genome-scale metabolic model of Kluyveromyces marxianus: 14 reactions and 18 genes.

1. alpha-glucosidase, EC 3.2.1.10, 3.2.1.20
   H2O + maltose -> 2 D-glucose  (cytoplasm)
   Genes: MAL32 [YBR299W] or IMA1 [YGR287C] or MAL12 [YGR292W] or IMA3 [YIL172C] or IMA4 [YJL221C]
   KEGG R01555; MetaNetX MNXR101717

2. hexokinase (D-glucose:ATP), EC 2.7.1.1, 2.7.1.2
   ATP + D-glucose -> ADP + D-glucose 6-phosphate + H+  (cytoplasm)
   Genes: GLK1 [YCL040W] or HXK1 [YFR053C] or HXK2 [W0TF55_KLUMD]
   KEGG R00299; MetaNetX MNXR100612

3. phosphoglucomutase, EC 5.4.2.2
   D-glucose 6-phosphate <-> D-glucose 1-phosphate  (cytoplasm)
   Genes: PGM2 [YMR105C] or PGM1 [W0TBD3_KLUMD]
   KEGG R08639; MetaNetX MNXR102548

4. UDPglucose--hexose-1-phosphate uridylyltransferase, EC 2.7.7.12
   alpha-D-galactose 1-phosphate + UDP-D-glucose <-> D-glucose 1-phosphate + UDP-D-galactose  (cytoplasm)
   Genes: GAL7 [W0T9M7_KLUMD]
   KEGG R00955; MetaNetX MNXR105090

5. UTP-glucose-1-phosphate uridylyltransferase, EC 2.7.7.9
   D-glucose 1-phosphate + H+ + UTP <-> diphosphate + UDP-D-glucose  (cytoplasm)
   Genes: UGP1 [W0TEV0_KLUMD]
   KEGG R00289; MetaNetX MNXR100022

6. UDPglucose 4-epimerase, EC 5.1.3.2, 5.1.3.3
   UDP-D-glucose <-> UDP-D-galactose  (cytoplasm)
   Genes: GAL10 [W0T5V9_KLUMD]
   MetaNetX MNXR105057

7. galactokinase, EC 2.7.1.6
   ATP + D-galactose -> ADP + alpha-D-galactose 1-phosphate + H+  (cytoplasm)
   Genes: GAL1 [W0T7N1_KLUMD]
   KEGG R01092; MetaNetX MNXR99985

8. galactose-1-phosphate uridylyltransferase, EC 2.7.7.12
   alpha-D-galactose 1-phosphate + H+ + UTP -> diphosphate + UDP-D-galactose  (cytoplasm)
   Genes: GAL7 [W0T9M7_KLUMD]
   KEGG R00502; MetaNetX MNXR100014

9. hexokinase (D-fructose:ATP), EC 2.7.1.1
   ATP + D-fructose -> ADP + D-fructose 6-phosphate + H+  (cytoplasm)
   Genes: HXK1 [YFR053C] or HXK2 [W0TF55_KLUMD]
   KEGG R00760; MetaNetX MNXR106668

10. phosphofructokinase, EC 2.7.1.11
   ATP + D-fructose 6-phosphate -> ADP + D-fructose 1,6-bisphosphate + H+  (cytoplasm)
   Genes: PFK2 [YMR205C] or (PFK1 [W0T4J4_KLUMD] and PFK2 [YMR205C])
   KEGG R00756; MetaNetX MNXR106666

11. hexokinase (D-mannose:ATP), EC 2.7.1.1
   ATP + D-mannose -> ADP + D-mannose 6-phosphate + H+  (cytoplasm)
   Genes: HXK1 [YFR053C] or HXK2 [W0TF55_KLUMD]
   KEGG R01326; MetaNetX MNXR95795

12. phosphofructokinase (s7p), EC 2.7.1.11
   ATP + sedoheptulose 7-phosphate -> ADP + H+ + sedoheptulose 1,7-bisphosphate  (cytoplasm)
   Genes: PFK2 [YMR205C] or (PFK1 [W0T4J4_KLUMD] and PFK2 [YMR205C])
   KEGG R01843; MetaNetX MNXR102510

13. phosphopentomutase, EC 5.4.2.2, 5.4.2.7
   alpha-D-ribose 1-phosphate(2-) <-> ribose-5-phosphate  (cytoplasm)
   Genes: PGM1 [W0TBD3_KLUMD] or PGM2 [YMR105C] or PRM15 [W0TFF9_KLUMD]
   MetaNetX MNXR103115

14. sucrose hydrolyzing enxyme, EC 3.2.1.26
   H2O + sucrose -> D-fructose + D-glucose  (extracellular)
   Genes: SUC2 [W0T408_KLUMD]
   KEGG R00801; MetaNetX MNXR104638

Genes: MAL32, IMA1, MAL12, IMA3, IMA4, GAL1, GAL7, HXK1, HXK2, GLK1, PFK2, PFK1, PGM2, PGM1, PRM15, SUC2, GAL10, UGP1

Subsystem: Galactose metabolism